MapMan bin: Cell wall organisation > cutin and suberin > cuticular lipid formation > epoxidation > fatty acid epoxygenase (CYP77B)
Species: Lotus japonicus
Database: MapMan bin assignment (MapMan store resource 543)
Identifier: 21.9.1.8.1
Parent bin: Cell wall organisation > cutin and suberin > cuticular lipid formation > epoxidation

Genes assigned to this bin (1):
- lotjagi4g1v0353500
